1,4-dihydroxy-2-naphthoate biosynthesis in Bacteroides reticulotermitis

Class: Quinol/quinone metabolism. Proteins placed by automatic annotation (unreviewed entries).

Sub-pathway: 1,4-dihydroxy-2-naphthoate from chorismate
Step 2 of 7: 2-succinyl-5-enolpyruvyl-6-hydroxy-3-cyclohexene-1-carboxylic-acid synthase (EC 2.2.1.9). Genes: menD (GGR06_002515, A0A840CX89)
  isochorismate + 2-oxoglutarate + H(+) = 5-enolpyruvoyl-6-hydroxy-2-succinyl-cyclohex-3-ene-1-carboxylate + CO2 [RHEA:25593]
Step 6 of 7: 1,4-dihydroxy-2-naphthoyl-CoA synthase (EC 4.1.3.36). Genes: menB (GGR06_002516, A0A840D2S9)
  2-succinylbenzoyl-CoA + H(+) = 1,4-dihydroxy-2-naphthoyl-CoA + H2O [RHEA:26562]
